# Quorum sensing - Xanthomonas hyacinthi
KEGG pathway xhy02024
Organism: Xanthomonas hyacinthi (Prokaryotes > Bacteria > other Gammaproteobacteria > Xanthomonas)
Projected from a reference pathway through KEGG orthologs, so not all of it need apply to this organism.
Only part of this genome's gene assignments is listed here.
Class: Cellular Processes > Cellular community - prokaryotes

Quorum sensing (QS) is a regulatory system that allows bacteria to share information about cell density and adjust gene expression accordingly. All QS bacteria produce and release chemical signal molecules called autoinducers (AIs) that increase in concentration as a function of cell density. The most commonly studied AIs belong to one of the following three categories: acylated homoserine lactones, also referred to as AI-1, used by Gram-negative bacteria; peptide signals, used by Gram-positive bacteria; and AI-2, used by both Gram-negative and Gram-positive bacteria. QS can be divided into at least 4 steps: production of AIs by the bacterial cell; release of AIs, either actively or passively, into the surrounding environment; recognition of AIs by specific receptors; and leading to changes in gene regulation once they exceed a threshold concentration. The processes controlled by QS include virulence, competence, conjugation, antibiotic production, motility, sporulation, and biofilm formation.

Interactions and regulation (reference wiring, genes placed by orthology):
- rpfB is linked to rpfC via cis-11-Methyl-2-dodecenoic acid.
- rpfC activates rpfG by phosphorylation.
- rpfG acts indirectly on FZ025_00415 [gmuG].
- rpfF is linked to rpfC via cis-11-Methyl-2-dodecenoic acid.

Genes:
- FZ025_04725: phospholipase C, phosphocholine-specific [K01114; EC 3.1.4.3]
- FZ025_00415: cellulase family glycosylhydrolase [K01218; EC 3.2.1.78]
- ribA (FZ025_06470): GTP cyclohydrolase II [K01497; EC 3.5.4.25]
- rpfB (FZ025_18985): long-chain-fatty-acid---CoA ligase [K01897; EC 6.2.1.3]
- secA (FZ025_13535): preprotein translocase subunit SecA [K03070; EC 7.4.2.8]
- secB (FZ025_09040): preprotein translocase subunit SecB [K03071]
- secE (FZ025_03950): preprotein translocase subunit SecE [K03073]
- secG (FZ025_02625): preprotein translocase subunit SecG [K03075]
- secY (FZ025_03780): preprotein translocase subunit SecY [K03076]
- ftsY (FZ025_02420): fused signal recognition particle receptor [K03110]
- yajC (FZ025_16950): preprotein translocase subunit YajC [K03210]
- yidC (FZ025_08790): YidC/Oxa1 family membrane protein insertase [K03217]
- hfq (FZ025_18250): host factor-I protein [K03666]
- trbL (FZ025_14095): type IV secretion system protein TrbL [K07344]
- trbL (FZ025_19860): type IV secretion system protein TrbL [K07344]
- trbL (FZ025_21805): type IV secretion system protein TrbL [K07344]
- rpfC (FZ025_18970): two-component system, sensor histidine kinase RpfC [K10715; EC 2.7.13.3]
- crp (FZ025_07560): CRP/FNR family transcriptional regulator, cyclic AMP receptor protein [K10914]
- ribD (FZ025_13680): diaminohydroxyphosphoribosylaminopyrimidine deaminase / 5-amino-6-(5-phosphoribosylamino)uracil reductase [K11752; EC 3.5.4.26, 1.1.1.193]
- rpfG (FZ025_18965): two-component system, response regulator RpfG [K13815]
- rpfF (FZ025_18975): DSF synthase [K13816]
- FZ025_14130: efflux transporter outer membrane subunit [K18139]
- FZ025_15935: efflux transporter outer membrane subunit [K18139]
- adeC (FZ025_21295): AdeC/AdeK/OprM family multidrug efflux complex outer membrane factor [K18139]
- trbJ (FZ025_14085): type IV secretion system protein TrbJ [K20266]
- trbJ (FZ025_19870): type IV secretion system protein TrbJ [K20266]
- trbJ (FZ025_21815): type IV secretion system protein TrbJ [K20266]
- FZ025_21825: type IV secretion system protein TrbH [K20267]
- trbB (FZ025_14065): type IV secretion system protein TrbB [K20527; EC 7.4.2.8]
- trbB (FZ025_19890): type IV secretion system protein TrbB [K20527; EC 7.4.2.8]
- trbB (FZ025_21855): type IV secretion system protein TrbB [K20527; EC 7.4.2.8]
- trbG (FZ025_14105): type IV secretion system protein TrbG [K20532]
- trbG (FZ025_19850): type IV secretion system protein TrbG [K20532]
- trbG (FZ025_21830): type IV secretion system protein TrbG [K20532]
